Ubiquinone biosynthesis in Phoenicopterus ruber ruber

Class: Cofactor biosynthesis. Proteins placed by automatic annotation (unreviewed entries).

Member: 4-hydroxybenzoate polyprenyltransferase (EC 2.5.1.39). Genes: N337_10305 (A0A091U6T1)
  all-trans-decaprenyl diphosphate + 4-hydroxybenzoate = 4-hydroxy-3-(all-trans-decaprenyl)benzoate + diphosphate [RHEA:44564]
  menadiol + (2E,6E,10E)-geranylgeranyl diphosphate = menaquinol-4 + diphosphate [RHEA:74083]
Other members. Genes: N337_00829 (A0A091UIE1)
